Pathway: Mismatch repair - Paenibacillus beijingensis
KEGG pathway pbj03430
Organism: Paenibacillus beijingensis (Prokaryotes > Bacteria > Bacilli > Paenibacillus)
The steps and any description are KEGG's general ones. This genome's genes are matched to them by orthology.
Class: Genetic Information Processing > Replication and repair

[Genes]
- VN24_24255: DNA mismatch repair protein MutS [K03555]
- VN24_02140: recombination and DNA strand exchange inhibitor protein [K07456]
- VN24_24250: hypothetical protein [K03572]
- VN24_02900: hypothetical protein [K03657; EC 5.6.2.4]
- VN24_12425: ATP-dependent DNA helicase PcrA [K03657; EC 5.6.2.4]
- VN24_21510: helicase UvrD [K03657; EC 5.6.2.4]
- VN24_21585: helicase [K03657; EC 5.6.2.4]
- VN24_25225: exodeoxyribonuclease VII large subunit [K03601; EC 3.1.11.6]
- VN24_25220: exodeoxyribonuclease VII small subunit [K03602; EC 3.1.11.6]
- VN24_17930: hypothetical protein [K07462; EC 3.1.-.-]
- VN24_10090: single-stranded DNA-binding protein [K03111]
- VN24_17295: DNA polymerase III subunit alpha [K02337; EC 2.7.7.7]
- polC (VN24_21045): DNA polymerase III PolC [K03763; EC 2.7.7.7]
- VN24_10200: DNA polymerase III subunit beta [K02338; EC 2.7.7.7]
- VN24_10970: DNA polymerase III subunit gamma/tau [K02343; EC 2.7.7.7]
- VN24_19120: DNA polymerase III subunit delta [K02340; EC 2.7.7.7]
- VN24_10290: ATPase [K02341; EC 2.7.7.7]
- VN24_00405: DNA polymerase III subunit epsilon [K02342; EC 2.7.7.7]
- VN24_12430: NAD-dependent DNA ligase LigA [K01972; EC 6.5.1.2]
